Organism: Elaeis guineensis
Source: MapMan bin assignment (PLAZA 5.0)

Synthase (1):
p5.00_sc00038_p0102

Deacylase (1):
p5.00_sc01053_p0001

MapMan bin: Lipid metabolism > glycerolipid biosynthesis > cardiolipin
Identifier: 5.2.8
Parent bin: Lipid metabolism > glycerolipid biosynthesis
Child terms with annotated genes: Lipid metabolism > glycerolipid biosynthesis > cardiolipin > cardiolipin synthase (1); Lipid metabolism > glycerolipid biosynthesis > cardiolipin > cardiolipin deacylase (1)
